EMBL GEMs Ruegeria mobilis F1926: Cofactor and Prosthetic Group Biosynthesis
Organism: Ruegeria mobilis F1926
135 reactions and 121 genes.
The model file names no subsystems; reactions are grouped by the subsystem or pathway that their identifiers have in BiGG, VMH, KEGG or MetaCyc, so a group may be only a fragment of its pathway.

1. 4-amino-4-deoxychorismate synthase (ADCS), EC 2.6.1.85
   Chorismate + L-Glutamine => 4-amino-4-deoxychorismate + L-Glutamate  (cytosol)
   Genes: K529_RS10210

2. 4-aminobenzoate synthase (ADCL), EC 4.1.3.38
   4-amino-4-deoxychorismate => 4-Aminobenzoate + H+ + Pyruvate  (cytosol)
   Genes: mltG or K529_RS10210

3. Dihydropteroate synthase (DHPS2), EC 2.5.1.15
   4-Aminobenzoate + 6-hydroxymethyl-dihydropterin pyrophosphate => Dihydropteroate + Diphosphate  (cytosol)
   Genes: folP

4. Dihydrofolate synthase (DHFS), EC 6.3.2.17
   ATP + Dihydropteroate + L-Glutamate => ADP + 7,8-Dihydrofolate + H+ + Phosphate  (cytosol)
   Genes: K529_RS12965

5. Dihydrofolate reductase (DHFR), EC 1.5.1.3
   7,8-Dihydrofolate + H+ + NADPH <=> NADP+ + 5,6,7,8-Tetrahydrofolate  (cytosol)
   Genes: K529_RS21300

6. 1-deoxy-D-xylulose 5-phosphate synthase (DXPS), EC 2.2.1.7
   Glyceraldehyde 3-phosphate + H+ + Pyruvate => CO2 + 1-deoxy-D-xylulose 5-phosphate  (cytosol)
   Genes: dxs

7. 1-deoxy-D-xylulose reductoisomerase (DXPRIi), EC 1.1.1.267
   1-deoxy-D-xylulose 5-phosphate + H+ + NADPH => 2-C-methyl-D-erythritol 4-phosphate + NADP+  (cytosol)
   Genes: dxr

8. 2-C-methyl-D-erythritol 4-phosphate cytidylyltransferase (MEPCT), EC 2.7.7.60
   2-C-methyl-D-erythritol 4-phosphate + CTP + H+ => 4-(cytidine 5'-diphospho)-2-C-methyl-D-erythritol + Diphosphate  (cytosol)

9. 4-(cytidine 5'-diphospho)-2-C-methyl-D-erythritol kinase (CDPMEK), EC 2.7.1.148
   4-(cytidine 5'-diphospho)-2-C-methyl-D-erythritol + ATP => 2-phospho-4-(cytidine 5'-diphospho)-2-C-methyl-D-erythritol + ADP + H+  (cytosol)
   Genes: K529_RS20575

10. 2-C-methyl-D-erythritol 2,4-cyclodiphosphate synthase (MECDPS), EC 4.6.1.12
   2-phospho-4-(cytidine 5'-diphospho)-2-C-methyl-D-erythritol => 2-C-methyl-D-erythritol 2,4-cyclodiphosphate + CMP  (cytosol)
   Genes: K529_RS06750

11. 2C-methyl-D-erythritol 2,4 cyclodiphosphate dehydratase (MECDPDH2)
   2-C-methyl-D-erythritol 2,4-cyclodiphosphate + NADH => 1-hydroxy-2-methyl-2-(E)-butenyl 4-diphosphate + H2O + NAD+  (cytosol)
   Genes: ispG

12. 1-hydroxy-2-methyl-2-(E)-butenyl 4-diphosphate reductase (dmpp) (DMPPS), EC 1.17.1.2
   H+ + 1-hydroxy-2-methyl-2-(E)-butenyl 4-diphosphate + NADH => Dimethylallyl diphosphate + H2O + NAD+  (cytosol)
   Genes: rpsA or ispH

13. Dimethylallyltranstransferase (DMATT), EC 2.5.1.1
   Dimethylallyl diphosphate + Isopentenyl diphosphate => Geranyl diphosphate + Diphosphate  (cytosol)
   Genes: K529_RS14885 or K529_RS20580

14. Geranyltranstransferase (GRTT), EC 2.5.1.10
   Geranyl diphosphate + Isopentenyl diphosphate => Farnesyl diphosphate + Diphosphate  (cytosol)
   Genes: K529_RS14885 or K529_RS20580

15. Heme O synthase (HEMEOS), EC 2.5.1.-
   Farnesyl diphosphate + H2O + Protoheme => Heme O + Diphosphate  (cytosol)
   Genes: cyoE

16. Octaprenyl pyrophosphate synthase (OCTDPS), EC 2.5.1.90
   Farnesyl diphosphate + 5 Isopentenyl diphosphate => All-trans-Octaprenyl diphosphate + 5 Diphosphate  (cytosol)
   Genes: K529_RS20580

17. 1,4-dihydroxy-2-naphthoate octaprenyltransferase (DHNAOT)
   1,4-Dihydroxy-2-naphthoate + All-trans-Octaprenyl diphosphate => 2-Demethylmenaquinone 8 + CO2 + H+ + Diphosphate  (cytosol)

18. S-adenosylmethione:2-demethylmenaquinone methyltransferase (AMMQT8_2)
   2-Demethylmenaquinone 8 + S-Adenosyl-L-methionine => S-Adenosyl-L-homocysteine + H+ + Menaquinone 8  (cytosol)
   Genes: ubiE

19. L-aspartate oxidase (ASPO4)
   L-Aspartate + Menaquinone 8 => H+ + Iminoaspartate + Menaquinol 8  (cytosol)
   Genes: K529_RS02615

20. Quinolinate synthase (QULNS), EC 2.5.1.72
   Dihydroxyacetone phosphate + Iminoaspartate => 2 H2O + Phosphate + Quinolinate  (cytosol)
   Genes: nadA

21. Nicotinate-nucleotide diphosphorylase (carboxylating) (NNDPR), EC 2.4.2.19
   2 H+ + 5-Phospho-alpha-D-ribose 1-diphosphate + Quinolinate => CO2 + Nicotinate D-ribonucleotide + Diphosphate  (cytosol)
   Genes: nadC

22. Undecaprenyl diphosphate synthase (UDCPDPS), EC 2.5.1, 2.5.1.31, 2.5.1.
   Farnesyl diphosphate + 8 Isopentenyl diphosphate => 8 Diphosphate + Undecaprenyl diphosphate  (cytosol)
   Genes: WP_005617895.1

23. Isopentenyl-diphosphate D-isomerase (IPDDI), EC 5.3.3.2
   Isopentenyl diphosphate <=> Dimethylallyl diphosphate  (cytosol)
   Genes: idi

24. 1-hydroxy-2-methyl-2-(E)-butenyl 4-diphosphate reductase (ipdp) (IPDPS), EC 1.17.1.2
   H+ + 1-hydroxy-2-methyl-2-(E)-butenyl 4-diphosphate + NADH => H2O + Isopentenyl diphosphate + NAD+  (cytosol)
   Genes: rpsA or ispH

25. Pyridoxine 5'-phosphate synthase (PDX5PS)
   1-deoxy-D-xylulose 5-phosphate + NAD+ + O-Phospho-4-hydroxy-L-threonine => CO2 + H+ + 2 H2O + NADH + Pyridoxine 5'-phosphate + Phosphate  (cytosol)
   Genes: K529_RS12320 and pdxA

26. Pyridoxine 5'-phosphate oxidase (PDX5POi), EC 1.4.3.5
   O2 + Pyridoxine 5'-phosphate => Hydrogen peroxide + Pyridoxal 5'-phosphate  (cytosol)
   Genes: pdxH

27. D-alanine transaminase (ALATA_D2)
   D-Alanine + Pyridoxal 5'-phosphate => Pyridoxamine 5'-phosphate + Pyruvate  (cytosol)
   Genes: glyA or ltaE or (glyA and ltaE)

28. Hypothetical enyme (HYPOE), EC 3.1.3.74
   H2O + Pyridoxamine 5'-phosphate => Phosphate + Pyridoxamine  (cytosol)

29. Pyridoxamine 5'-phosphate oxidase (PYAM5PO), EC 1.4.3.5
   H2O + O2 + Pyridoxamine 5'-phosphate => Hydrogen peroxide + Ammonium + Pyridoxal 5'-phosphate  (cytosol)
   Genes: pdxH

30. Alanine transaminase (ALATA_L2)
   L-Alanine + Pyridoxal 5'-phosphate => Pyridoxamine 5'-phosphate + Pyruvate  (cytosol)
   Genes: glyA or ltaE or (glyA and ltaE)

31. Pyridoxal 5-phosphate phosphatase (PYDXPP), EC 3.1.3.74
   H2O + Pyridoxal 5'-phosphate => Phosphate + Pyridoxal  (cytosol)
   Genes: K529_RS01880

32. Pyridoxal kinase (PYDXK), EC 2.7.1.35
   ATP + Pyridoxal => ADP + H+ + Pyridoxal 5'-phosphate  (cytosol)

33. Thiazole phosphate synthesis (THZPSN)
   ATP + L-Cysteine + 1-deoxy-D-xylulose 5-phosphate + L-Tyrosine => 4-Methyl-5-(2-phosphoethyl)-thiazole + L-Alanine + AMP + CO2 + H+ + H2O + Diphosphate + 4-Hydroxy-benzyl alcohol  (cytosol)
   Genes: K529_RS15870

34. Thiamine-phosphate diphosphorylase (TMPPP), EC 2.5.1.3
   2-Methyl-4-amino-5-hydroxymethylpyrimidine diphosphate + 4-Methyl-5-(2-phosphoethyl)-thiazole + H+ => Diphosphate + Thiamin monophosphate  (cytosol)
   Genes: K529_RS15875 or K529_RS06885

35. Thiamine-phosphate kinase (TMPK), EC 2.7.4.16
   ATP + Thiamin monophosphate => ADP + Thiamine diphosphate  (cytosol)

36. Thiamin pyrophosphatase (TDP), EC 3.6.1.15
   H2O + Thiamine diphosphate => H+ + Phosphate + Thiamin monophosphate  (cytosol)
   Genes: K529_RS20425 or K529_RS17505

37. Gamma-glutamylcysteine synthetase (GLUCYS), EC 6.3.2.2
   ATP + L-Cysteine + L-Glutamate => ADP + Gamma-L-Glutamyl-L-cysteine + H+ + Phosphate  (cytosol)

38. Glutathione synthetase (GTHS), EC 6.3.2.3
   ATP + Gamma-L-Glutamyl-L-cysteine + Glycine => ADP + Reduced glutathione + H+ + Phosphate  (cytosol)
   Genes: gshB

39. Formaldehyde glutathione ligase (spontaneous) (FALGTHLs), EC 4.4.1.22
   Formaldehyde + Reduced glutathione <=> Hydroxymethylglutathione  (cytosol)
   Genes: none (spontaneous)

40. Formaldehyde dehydrogenase (FALDH2), EC 1.1.1, 1.1.1.284
   Hydroxymethylglutathione + NAD+ <=> S-Formylglutathione + H+ + NADH  (cytosol)
   Genes: WP_040642485.1

41. S-Formylglutathione hydralase (SFGTHi), EC 3.1.2.12
   S-Formylglutathione + H2O => Formate + Reduced glutathione + H+  (cytosol)
   Genes: fghA

42. Glutathione oxidoreductase (GTHOr), EC 1.8.1.7
   Oxidized glutathione + H+ + NADPH <=> 2 Reduced glutathione + NADP+  (cytosol)
   Genes: K529_RS22325 or gor

43. Glutamyl-tRNA synthetase (GLUTRS), EC 6.1.1.24
   ATP + L-Glutamate + TRNA (Glu) => AMP + L-Glutamyl-tRNA(Glu) + Diphosphate  (cytosol)
   Genes: gltX or gluQRS or gltX

44. Glutamyl-tRNA reductase (GLUTRR), EC 1.2.1.70
   L-Glutamyl-tRNA(Glu) + H+ + NADPH => L-Glutamate 1-semialdehyde + NADP+ + TRNA (Glu)  (cytosol)

45. Glutamate-1-semialdehyde aminotransferase (G1SAT), EC 5.4.3.8
   L-Glutamate 1-semialdehyde <=> 5-Amino-4-oxopentanoate  (cytosol)
   Genes: WP_080929619.1

46. Porphobilinogen synthase (PPBNGS), EC 4.2.1.24
   2 5-Amino-4-oxopentanoate => H+ + 2 H2O + Porphobilinogen  (cytosol)
   Genes: hemB

47. Hydroxymethylbilane synthase (HMBS), EC 4.3.1.8
   H2O + 4 Porphobilinogen => Hydroxymethylbilane + 4 Ammonium  (cytosol)

48. Uroporphyrinogen-III synthase (UPP3S), EC 4.2.1.75
   Hydroxymethylbilane => H2O + Uroporphyrinogen III  (cytosol)

49. Uroporphyrinogen methyltransferase (UPP3MT), EC 2.1.1.107
   2 S-Adenosyl-L-methionine + Uroporphyrinogen III => 2 S-Adenosyl-L-homocysteine + Dihydrosirohydrochlorin + H+  (cytosol)
   Genes: cobA or cobA

50. Sirohydrochlorin dehydrogenase (NAD) (SHCHD2), EC 1.3.1.76
   Dihydrosirohydrochlorin + NAD+ => H+ + NADH + Sirohydrochlorin  (cytosol)
   Genes: cobA or cobA

51. Sirohydrochlorin ferrochelatase (SHCHF), EC 4.99.1.4
   Fe2+ + Sirohydrochlorin => 3 H+ + Siroheme  (cytosol)
   Genes: cobA or cobA

52. Uroporphyrinogen decarboxylase (uroporphyrinogen III) (UPPDC1), EC 4.1.1.37
   4 H+ + Uroporphyrinogen III => 4 CO2 + Coproporphyrinogen III  (cytosol)
   Genes: hemE

53. Coproporphyrinogen oxidase (O2 required) (CPPPGO), EC 1.3.3.3
   Coproporphyrinogen III + 2 H+ + O2 => 2 CO2 + 2 H2O + Protoporphyrinogen IX  (cytosol)
   Genes: hemF

54. Protoporphyrinogen oxidase (aerobic) (PPPGO), EC 1.3.3.4
   1.5 O2 + Protoporphyrinogen IX => 3 H2O + Protoporphyrin  (cytosol)
   Genes: K529_RS14585 or prmC

55. Ferrochelatase (FCLT), EC 4.99.1.1
   Fe2+ + Protoporphyrin => 2 H+ + Protoheme  (cytosol)
   Genes: hemH

56. Oxygen Independent coproporphyrinogen-III oxidase (CPPPGO2), EC 1.3.99.22
   2 S-Adenosyl-L-methionine + Coproporphyrinogen III => 2 CO2 + 2 5'-Deoxyadenosine + 2 L-Methionine + Protoporphyrinogen IX  (cytosol)
   Genes: hemW or hemN or hemN

57. 5'-deoxyadenosine nuclosidase (5DOAN)
   5'-Deoxyadenosine + H2O => 5'-deoxyribose + Adenine  (cytosol)

58. O-Phospho-4-hydroxy-L-threonine:2-oxoglutarate aminotransferase (OHPBAT), EC 2.6.1.52
   L-Glutamate + 2-Oxo-3-hydroxy-4-phosphobutanoate <=> 2-Oxoglutarate + O-Phospho-4-hydroxy-L-threonine  (cytosol)

59. 4-Hydroxy-L-threonine synthase (4HTHRS), EC 4.2.3.1
   H2O + O-Phospho-4-hydroxy-L-threonine => 4-Hydroxy-L-threonine + Phosphate  (cytosol)
   Genes: thrC

60. 4-Hydroxy-L-threonine kinase (4HTHRK), EC 2.7.1
   4-Hydroxy-L-threonine + ATP => ADP + H+ + O-Phospho-4-hydroxy-L-threonine  (cytosol)

61. S-adenosylmethione:2-demthylmenaquinole methyltransferase (menaquinone 8) (AMMQLT8), EC 2.1.1.163
   2-Demethylmenaquinol 8 + S-Adenosyl-L-methionine => S-Adenosyl-L-homocysteine + H+ + Menaquinol 8  (cytosol)
   Genes: ubiE or K529_RS01090

62. 4-amino-2-methyl-5-phosphomethylpyrimidine synthetase (AMPMS)
   5-amino-1-(5-phospho-D-ribosyl)imidazole + H2O => 4-Amino-2-methyl-5-phosphomethylpyrimidine + 2 Formate + 4 H+  (cytosol)
   Genes: thiC

63. Phosphomethylpyrimidine kinase (PMPK), EC 2.7.4.7
   4-Amino-2-methyl-5-phosphomethylpyrimidine + ATP => 2-Methyl-4-amino-5-hydroxymethylpyrimidine diphosphate + ADP  (cytosol)
   Genes: thiD

64. 2-Methyl-4-amino-5-hydroxymethylpyrimidine diphosphatase (2MAHMP)
   2-Methyl-4-amino-5-hydroxymethylpyrimidine diphosphate + H2O => 4-Amino-2-methyl-5-phosphomethylpyrimidine + H+ + Phosphate  (cytosol)
   Genes: K529_RS20425 or K529_RS17505

65. 4-amino-2-methyl-5-phosphomethylpyrimidine synthetase (AMPMS2)
   5-amino-1-(5-phospho-D-ribosyl)imidazole + H2O + NAD+ => 4-Amino-2-methyl-5-phosphomethylpyrimidine + 2 Formate + 3 H+ + NADH  (cytosol)
   Genes: thiC

66. Aspartate 1-decarboxylase (ASP1DC), EC 4.1.1.15
   L-Aspartate + H+ => Beta-Alanine + CO2  (cytosol)
   Genes: K529_RS17830

67. Pantothenate synthase (PANTS), EC 6.3.2.1
   Beta-Alanine + ATP + (R)-Pantoate => AMP + H+ + (R)-Pantothenate + Diphosphate  (cytosol)
   Genes: panC

68. Pantothenate kinase (PNTK), EC 2.7.1.33
   ATP + (R)-Pantothenate => D-4'-Phosphopantothenate + ADP + H+  (cytosol)
   Genes: K529_RS09520

69. Phosphopantothenate-cysteine ligase (PPNCL2), EC 6.3.2.5
   D-4'-Phosphopantothenate + CTP + L-Cysteine => N-((R)-4-Phosphopantothenoyl)-L-cysteine + CMP + H+ + Diphosphate  (cytosol)
   Genes: coaBC or K529_RS21760

70. Phosphopantothenoylcysteine decarboxylase (PPCDC), EC 4.1.1.36
   N-((R)-4-Phosphopantothenoyl)-L-cysteine + H+ => CO2 + Pantetheine 4'-phosphate  (cytosol)
   Genes: coaBC or K529_RS21760

71. Pantetheine-phosphate adenylyltransferase (PTPATi), EC 2.7.7.3
   ATP + H+ + Pantetheine 4'-phosphate => Dephospho-CoA + Diphosphate  (cytosol)
   Genes: coaD

72. Dephospho-CoA kinase (DPCOAK), EC 2.7.1.24
   ATP + Dephospho-CoA => ADP + CoA + H+  (cytosol)
   Genes: coaE

73. L-aspartate oxidase (ASPO3)
   L-Aspartate + Ubiquinone-8 => H+ + Iminoaspartate + Ubiquinol-8  (cytosol)
   Genes: K529_RS02615

74. L-aspartate oxidase (ASPO5), EC 1.5.99
   L-Aspartate + Fumarate => H+ + Iminoaspartate + Succinate  (cytosol)
   Genes: K529_RS02615

75. L-aspartate oxidase (ASPO6), EC 1.4.3.16
   L-Aspartate + O2 => H+ + Hydrogen peroxide + Iminoaspartate  (cytosol)
   Genes: K529_RS02615

76. Biotin synthase (ala-L producing) (BTS2)
   L-Cysteine + Dethiobiotin => L-Alanine + Biotin + 2 H+  (cytosol)
   Genes: bioB

77. Biotin synthase (BTS3r), EC 2.8.1.6
   Dethiobiotin + 2 Sulfur <=> Biotin + Hydrogen sulfide  (cytosol)

78. Biotin synthase (BTS4), EC 2.8.1.6
   S-Adenosyl-L-methionine + Dethiobiotin + Sulfur => Biotin + 5'-Deoxyadenosine + H+ + L-Methionine  (cytosol)
   Genes: bioB

79. Cyclic pyranopterin monophosphate synthase (CPMPS), EC 4.1.99.18
   GTP + H2O => Cyclic pyranopterin monophosphate + Diphosphate  (cytosol)
   Genes: moaC and moaA

80. Molybdopterin synthase (MPTS)
   Cyclic pyranopterin monophosphate + Cu2+ + 2 MoaD Protein with thiocarboxylate => 5 H+ + 2 MoaD Protein with carboxylate + Molybdopterin  (cytosol)
   Genes: moaD and K529_RS20340

81. Molybdopterin synthase sulfurylase (MPTSS)
   ATP + H+ + MoaD Protein with carboxylate => MoaD Protein with bound AMP + Diphosphate  (cytosol)

82. MoaD sulfuration (nadh, assumed) (MOADSUx)
   IscS with bound sulfur + MoaD Protein with bound AMP + NADH => AMP + IscS sulfur acceptor protein + MoaD Protein with thiocarboxylate + NAD+  (cytosol)

83. ISC Cysteine desulfuration (ICYSDS)
   L-Cysteine + IscS sulfur acceptor protein => L-Alanine + IscS with bound sulfur  (cytosol)
   Genes: K529_RS07165

84. Molybdopterin adenylyltransferase (MPTAT), EC 2.7.7.75
   ATP + H+ + Molybdopterin => Adenylated molybdopterin + Diphosphate  (cytosol)
   Genes: moaB

85. Bis-molybdenum cofactor synthase (BMOCOS)
   Molybdenum cofactor + Adenylated molybdopterin => AMP + Bis-molybdenum cofactor + Cu2+  (cytosol)
   Genes: K529_RS07700 or K529_RS20535

86. Bis-molybdopterin guanine dinucleotide synthase (single GDP) (BMOGDS1)
   Bis-molybdenum cofactor + GTP + H+ => Bis-molybdopterin mono-guanine dinucleotide + Diphosphate  (cytosol)
   Genes: WP_005629618.1 or mobB or mobA

87. Bis-molybdopterin guanine dinucleotide synthase (BMOGDS2)
   Bis-molybdopterin mono-guanine dinucleotide + GTP + H+ => Bis-molybdopterin guanine dinucleotide + Diphosphate  (cytosol)
   Genes: WP_005629618.1 or mobB or mobA

88. Molybdenum cofactor synthase (MOCOS)
   2 H+ + Molybdate + Adenylated molybdopterin => AMP + Cu2+ + H2O + Molybdenum cofactor  (cytosol)
   Genes: K529_RS07700 or K529_RS20535

89. 3,4-Dihydroxy-2-butanone-4-phosphate synthase (DB4PS), EC 4.1.99.12
   D-Ribulose 5-phosphate => 3,4-dihydroxy-2-butanone 4-phosphate + Formate + H+  (cytosol)
   Genes: ribA or ribB

90. Riboflavin synthase (RBFSa), EC 2.5.1.78
   4-(1-D-Ribitylamino)-5-aminouracil + 3,4-dihydroxy-2-butanone 4-phosphate => 6,7-Dimethyl-8-(1-D-ribityl)lumazine + 2 H2O + Phosphate  (cytosol)
   Genes: K529_RS03260 or (K529_RS20030 and K529_RS03245)

91. Riboflavin synthase (RBFSb), EC 2.5.1.9
   2 6,7-Dimethyl-8-(1-D-ribityl)lumazine => 4-(1-D-Ribitylamino)-5-aminouracil + Riboflavin  (cytosol)
   Genes: K529_RS03260 or K529_RS03245 or (K529_RS20030 and K529_RS03245)

92. Riboflavin kinase (RBFK), EC 2.7.1.26
   ATP + Riboflavin => ADP + FMN + H+  (cytosol)
   Genes: K529_RS11815 or K529_RS03510

93. FMN adenylyltransferase (FMNAT), EC 2.7.7.2
   ATP + FMN + H+ => FAD + Diphosphate  (cytosol)
   Genes: K529_RS03510

94. FMN reductase (FMNRx), EC 1.5.1.42
   FMN + H+ + NADH => Reduced FMN + NAD+  (cytosol)
   Genes: K529_RS11690 or K529_RS05720

95. FMN reductase (FMNRx2), EC 1.5.1.39
   FMN + H+ + NADPH => Reduced FMN + NADP+  (cytosol)
   Genes: K529_RS11690

96. 1,4-dihydroxy-2-napthoyl-CoA synthase (DHNCOAS)
   H+ + O-Succinylbenzoyl-CoA => 1,4-dihydroxy-2-napthoyl-CoA + H2O  (cytosol)

97. 1,4-dihydroxy-2-napthoyl-CoA thioesterase (DHNCOAT)
   1,4-dihydroxy-2-napthoyl-CoA + H2O => CoA + 1,4-Dihydroxy-2-naphthoate + H+  (cytosol)
   Genes: ybgC

98. Erythrose 4-phosphate dehydrogenase (E4PD), EC 1.2.1.72
   D-Erythrose 4-phosphate + H2O + NAD+ <=> 4-Phospho-D-erythronate + 2 H+ + NADH  (cytosol)
   Genes: gap or WP_005616743.1

99. Erythronate 4-phosphate (4per) dehydrogenase (PERD), EC 1.1.1.290
   4-Phospho-D-erythronate + NAD+ <=> H+ + NADH + 2-Oxo-3-hydroxy-4-phosphobutanoate  (cytosol)

100. GDP diphosphokinase (GDPDPK), EC 2.7.6.5
   ATP + GDP => AMP + H+ + Guanosine 3',5'-bis(diphosphate)  (cytosol)
   Genes: K529_RS12330

101. Guanosine-3',5'-bis(diphosphate) 3'-diphosphatase (PPGPPDP), EC 3.1.7.2
   H2O + Guanosine 3',5'-bis(diphosphate) => GDP + Diphosphate  (cytosol)
   Genes: K529_RS12330

102. Glutathione hydralase (periplasmic) (GTHRDHpp), EC 3.4.19, 3.4.19.13
   Reduced glutathione + H2O => Cys-Gly + L-Glutamate  (periplasm)
   Genes: K529_RS19620 or K529_RS21565

103. GTP cyclohydrolase I (GTPCI), EC 3.5.4.16
   GTP + H2O => 2-Amino-4-hydroxy-6-(erythro-1,2,3-trihydroxypropyl)dihydropteridine triphosphate + Formate + H+  (cytosol)
   Genes: folE2 or queF

104. Dihydroneopterin triphosphate pyrophosphatase (DNTPPA), EC 3.6.1.67
   2-Amino-4-hydroxy-6-(erythro-1,2,3-trihydroxypropyl)dihydropteridine triphosphate + H2O => Dihydroneopterin monophosphate + H+ + Diphosphate  (cytosol)
   Genes: mutT or K529_RS12180 or K529_RS17505 or K529_RS00715 or K529_RS11740 or WP_046002641.1 or recQ

105. Dihydroneopterin monophosphate dephosphorylase (DNMPPA), EC 3.6.1.-
   Dihydroneopterin monophosphate + H2O => Dihydroneopterin + Phosphate  (cytosol)
   Genes: K529_RS20425 or K529_RS12180 or K529_RS11740 or WP_046002641.1 or recQ

106. Dihydroneopterin aldolase reversible (DHNPA2r), EC 4.1.2.25
   Dihydroneopterin <=> 6-hydroxymethyl dihydropterin + Glycolaldehyde  (cytosol)
   Genes: fsa or K529_RS02340

107. 6-hydroxymethyl-dihydropterin pyrophosphokinase (HPPK2), EC 2.7.6.3
   6-hydroxymethyl dihydropterin + ATP => 6-hydroxymethyl-dihydropterin pyrophosphate + AMP + H+  (cytosol)
   Genes: folK

108. GTP cyclohydrolase II (25drapp) (GTPCII2), EC 3.5.4.25
   GTP + 3 H2O => 2,5-Diamino-6-(ribosylamino)-4-(3H)-pyrimidinone 5'-phosphate + Formate + 2 H+ + Diphosphate  (cytosol)
   Genes: ribA or ribB

109. Diaminohydroxyphosphoribosylaminopryrimidine deaminase (25drapp) (DHPPDA2), EC 3.5.4.26
   2,5-Diamino-6-(ribosylamino)-4-(3H)-pyrimidinone 5'-phosphate + H+ + H2O => 5-Amino-6-(5'-phosphoribosylamino)uracil + Ammonium  (cytosol)
   Genes: WP_080929601.1

110. 5-amino-6-(5-phosphoribosylamino)uracil reductase (APRAUR), EC 1.1.1.193
   5-Amino-6-(5'-phosphoribosylamino)uracil + H+ + NADPH => 5-Amino-6-(5'-phosphoribitylamino)uracil + NADP+  (cytosol)
   Genes: WP_080929601.1

111. Pyrimidine phosphatase (PMDPHT), EC 3.1.3.-
   5-Amino-6-(5'-phosphoribitylamino)uracil + H2O => 4-(1-D-Ribitylamino)-5-aminouracil + Phosphate  (cytosol)

112. GTP diphosphokinase (GTPDPK), EC 2.7.6.5
   ATP + GTP => AMP + Guanosine 3'-diphosphate 5'-triphosphate + H+  (cytosol)
   Genes: K529_RS12330

113. Guanosine 3'-diphosphate 5'-triphosphate 3'-diphosphatase (GDPTPDP), EC 3.1.7.2
   Guanosine 3'-diphosphate 5'-triphosphate + H2O => GTP + Diphosphate  (cytosol)
   Genes: K529_RS12330

114. Hydroxymethylpyrimidine kinase (ATP) (HMPK1), EC 2.7.1.49
   4-Amino-5-hydroxymethyl-2-methylpyrimidine + ATP => 4-Amino-2-methyl-5-phosphomethylpyrimidine + ADP + H+  (cytosol)
   Genes: thiD

115. Lipoyl(octanoyl) transferase (LIPOCT)
   H+ + Octanoyl-ACP (n-C8:0ACP) => Acyl carrier protein + Octanoate (protein bound)  (cytosol)
   Genes: lipB

116. Lipoate synthase (LIPOS)
   [4Fe-4S] iron-sulfur cluster + 2 S-Adenosyl-L-methionine + H+ + NAD+ + Octanoate (protein bound) => [2Fe-2S] iron-sulfur cluster + 2 5'-Deoxyadenosine + 2 Fe2+ + Lipoate (protein bound) + 2 L-Methionine + NADH  (cytosol)
   Genes: lipA

117. Biotin synthase (BTS5)
   [2Fe-2S] iron-sulfur cluster + S-Adenosyl-L-methionine + Dethiobiotin => [2Fe-1S] desulfurated iron-sulfur cluster + Biotin + 5'-Deoxyadenosine + H+ + L-Methionine  (cytosol)
   Genes: bioB

118. SUF [2Fe-2S] regeneration (S2FE2SR)
   [2Fe-1S] desulfurated iron-sulfur cluster + ATP + H2O + SufBCD scaffold complex + SufSE with bound sulfur => ADP + 5 H+ + Phosphate + SufBCD with bound [2Fe-2S] cluster + SufSE sulfur acceptor complex  (cytosol)
   Genes: sufB and sufC and K529_RS07140 and K529_RS07125 and K529_RS06205

119. SUF [2Fe-2S] Synthesis II (S2FE2SS2)
   ATP + FADH2 + 2 Fe2+ + H2O + SufBCD with bound [2Fe-2S] cluster + 2 SufSE with bound sulfur => ADP + FAD + 7 H+ + Phosphate + SufBCD with two bound [2Fe-2S] clusters + 2 SufSE sulfur acceptor complex  (cytosol)

120. SUF [4Fe-4S] Reduction (S4FE4SR)
   FADH2 + 2 H+ + SufBCD with two bound [2Fe-2S] clusters => FAD + SufBCD with bound [4Fe-4S] cluster  (cytosol)
   Genes: sufB and sufC and K529_RS07140

121. SUF [4Fe-4S] Transfer (S4FE4ST)
   4 H+ + SufBCD with bound [4Fe-4S] cluster => [4Fe-4S] iron-sulfur cluster + SufBCD scaffold complex  (cytosol)
   Genes: sufB and sufC and K529_RS07140 and K529_RS09500

122. SUF Cysteine desulfuration (SCYSDS)
   L-Cysteine + SufSE sulfur acceptor complex => L-Alanine + SufSE with bound sulfur  (cytosol)
   Genes: K529_RS07125 and K529_RS06205

123. SUF [2Fe-2S] Transfer (S2FE2ST)
   4 H+ + SufBCD with bound [2Fe-2S] cluster => [2Fe-2S] iron-sulfur cluster + SufBCD scaffold complex  (cytosol)
   Genes: sufB and sufC and K529_RS07140 and K529_RS09500

124. 3-methyl-2-oxobutanoate hydroxymethyltransferase (MOHMT), EC 2.1.2.11
   3-Methyl-2-oxobutanoate + H2O + 5,10-Methylenetetrahydrofolate => 2-Dehydropantoate + 5,6,7,8-Tetrahydrofolate  (cytosol)
   Genes: panB

125. 2-dehydropantoate 2-reductase (DPR), EC 1.1.1.169
   2-Dehydropantoate + H+ + NADPH => NADP+ + (R)-Pantoate  (cytosol)
   Genes: ilvC

126. NAD diphosphatase (NADDP), EC 3.6.1.9
   H2O + NAD+ => AMP + 2 H+ + NMN  (cytosol)
   Genes: ligA or nudC

127. Nicotinamide-nucleotide adenylyltransferase (NMNAT), EC 2.7.7.18
   ATP + H+ + NMN => NAD+ + Diphosphate  (cytosol)
   Genes: K529_RS02565

128. NAD kinase (NADK), EC 2.7.1.23
   ATP + NAD+ => ADP + H+ + NADP+  (cytosol)
   Genes: K529_RS05655

129. NAD synthase (nh3) (NADS1), EC 6.3.1.5
   ATP + Deamino-NAD+ + Ammonium => AMP + H+ + NAD+ + Diphosphate  (cytosol)
   Genes: K529_RS02455

130. Nmn hydrolysis (NMNR), EC 3.1.3.5
   H2O + NMN => Phosphate + N Ribosylnicotinamide C11H15N2O5  (extracellular space)
   Genes: queD

131. Nicotinamidase (NNAM), EC 3.5.1.19
   H2O + Nicotinamide => Nicotinate + Ammonium  (cytosol)
   Genes: WP_005620472.1 or K529_RS18290

132. Nicotinic acid mononucleotide pyrophosphorylase (NAMNPP), EC 6.3.4.21
   ATP + H2O + Nicotinate + 5-Phospho-alpha-D-ribose 1-diphosphate => ADP + Nicotinate D-ribonucleotide + Phosphate + Diphosphate  (cytosol)
   Genes: pncB

133. Octanoate non-lipoylated apo domain ligase (OCTNLL)
   ATP + H+ + Octanoate (n-C8:0) => AMP + Octanoate (protein bound) + Diphosphate  (cytosol)
   Genes: K529_RS18715

134. Ribosylnicotinamide kinase (RNMK), EC 2.7.1.22
   ATP + N Ribosylnicotinamide C11H15N2O5 => ADP + H+ + NMN  (cytosol)
   Genes: K529_RS05040

135. Thiamine kinase (TMK), EC 2.7.1.89
   ATP + Thiamin => ADP + H+ + Thiamin monophosphate  (cytosol)
   Genes: K529_RS15180